# Styrene degradation - Verminephrobacter eiseniae
KEGG pathway vei00643
Organism: Verminephrobacter eiseniae (Prokaryotes > Bacteria > Betaproteobacteria > Verminephrobacter)
Genes are placed on KEGG's reference pathway by orthology. The organism may not use every step.
Class: Metabolism > Xenobiotics biodegradation and metabolism

[Reactions]
* 4-Maleylacetoacetate <=> 4-Fumarylacetoacetate (R03181, EC 5.2.1.2). Catalysed by maleylacetoacetate isomerase: Veis_3821.
* 4-Fumarylacetoacetate => Fumarate + Acetoacetate. Acetoacetate + Fumarate <=> 4-Fumarylacetoacetate + H2O (R01364, EC 3.7.1.2). Catalysed by fumarylacetoacetate (FAA) hydrolase: Veis_0991, Veis_4629.
* Acrylic acid => Propenoyl-CoA. Acetyl-CoA + Acrylic acid <=> Acetate + Propenoyl-CoA (R05509, EC 2.8.3.12). Catalysed by glutaconate CoA-transferase, subunit A: Veis_3617; glutaconate CoA-transferase, subunit B: Veis_3616.
* Lactoyl-CoA => (S)-Lactate. Lactoyl-CoA + Acetate <=> (S)-Lactate + Acetyl-CoA (R05508, EC 2.8.3.1). Catalysed by propionate CoA-transferase: Veis_0883, Veis_3570.
* Acrylamide => Acrylic acid. Acrylic acid + Ammonia <=> Acrylamide + H2O (R05551, EC 3.5.1.4). Catalysed by amidase: Veis_0311, Veis_0353, Veis_2464, Veis_4905.
* 3-Vinylcatechol => 2-Hydroxy-6-oxoocta-2,4,7-trienoate. 3-Vinylcatechol + Oxygen <=> 2-Hydroxy-6-oxoocta-2,4,7-trienoate (R05404, EC 1.13.11.2). Catalysed by catechol 2,3-dioxygenase: Veis_2789.
* 2-Hydroxy-6-oxoocta-2,4,7-trienoate => Acrylic acid + 2-Hydroxy-2,4-pentadienoate. 2-Hydroxy-6-oxoocta-2,4,7-trienoate + H2O <=> 2-Hydroxy-2,4-pentadienoate + Acrylic acid (R05362, EC 3.7.1.9). Catalysed by 2-hydroxymuconate-semialdehyde hydrolase: Veis_2786.
* 2-Phenylacetamide => Phenylacetic acid. 2-Phenylacetamide + H2O <=> Phenylacetic acid + Ammonia (R02540, EC 3.5.1.4). Catalysed by amidase: Veis_0311, Veis_0353, Veis_2464, Veis_4905.
* Phenylacetonitrile => Phenylacetic acid. Phenylacetonitrile + 2 H2O <=> Phenylacetic acid + Ammonia (R07855, EC 3.5.5.1). Catalysed by nitrilase: Veis_4206.
